Auxin transport

Organism: Sesamum indicum
Source: Plant Reactome R-SIN-8868860; GO: auxin transport (GO:0060918)

Inferred computationally, by protein orthology, from the curated rice pathway; names of forms and residue numbers follow that pathway's proteins.

Part of: Hormone signaling, transport, and metabolism
Sub-pathways:
- Polar auxin transport
- Intracellular auxin transport

Genes (sub-pathways included) (16): EIR1, LOC105156264, LOC105159924, LOC105161255, LOC105176134, LOC105177905, LOC105178208, LOC105178235, SIN_1001865, SIN_1005871, SIN_1006436, SIN_1007420, SIN_1007978, SIN_1009219, SIN_1011555, YSL1